Biotin metabolism - Asaia bogorensis
KEGG pathway abg00780
Organism: Asaia bogorensis (Prokaryotes > Bacteria > Alphaproteobacteria > Asaia)
Projected from a reference pathway through KEGG orthologs, so not all of it need apply to this organism.
Class: Metabolism > Metabolism of cofactors and vitamins

[Pimeloyl-ACP biosynthesis, BioC-BioH pathway, malonyl-ACP => pimeloyl-ACP (module M00572, complete in this genome)]
Step 1: Malonyl-[acyl-carrier protein] => Malonyl-[acp] methyl ester. S-Adenosyl-L-methionine + Malonyl-[acyl-carrier protein] <=> S-Adenosyl-L-homocysteine + Malonyl-[acp] methyl ester (R09543, EC 2.1.1.197). Catalysed by malonyl-CoA O-methyltransferase: bioC (Asbog_00230).
Step 2: Malonyl-[acp] methyl ester => 3-Ketoglutaryl-[acp] methyl ester. Malonyl-[acp] methyl ester + Malonyl-[acyl-carrier protein] <=> 3-Ketoglutaryl-[acp] methyl ester + CO2 + Acyl-carrier protein (R10115, EC 2.3.1.179). Catalysed by 3-oxoacyl-[acyl-carrier-protein] synthase II: fabF (Asbog_00932).
Step 3: 3-Ketoglutaryl-[acp] methyl ester => 3-Hydroxyglutaryl-[acp] methyl ester. 3-Ketoglutaryl-[acp] methyl ester + NADPH + H+ <=> 3-Hydroxyglutaryl-[acp] methyl ester + NADP+ (R10116, EC 1.1.1.100). Catalysed by 3-oxoacyl-[acyl-carrier protein] reductase: Asbog_00930, Asbog_00590, Asbog_02045, Asbog_02696.
Step 4: 3-Hydroxyglutaryl-[acp] methyl ester => Enoylglutaryl-[acp] methyl ester. 3-Hydroxyglutaryl-[acp] methyl ester <=> Enoylglutaryl-[acp] methyl ester + H2O (R10117, EC 4.2.1.59). Catalysed by 3-hydroxyacyl-[acyl-carrier-protein] dehydratase: fabZ (Asbog_01882).
Step 5: Enoylglutaryl-[acp] methyl ester => Glutaryl-[acp] methyl ester. Enoylglutaryl-[acp] methyl ester + NADPH + H+ <=> Glutaryl-[acp] methyl ester + NADP+ (R10118, EC 1.3.1.10). Catalysed by enoyl-[acyl-carrier protein] reductase I: Asbog_01673.
Step 6: Glutaryl-[acp] methyl ester => 3-Ketopimeloyl-[acp] methyl ester. Glutaryl-[acp] methyl ester + Malonyl-[acyl-carrier protein] <=> 3-Ketopimeloyl-[acp] methyl ester + CO2 + Acyl-carrier protein (R10119, EC 2.3.1.179). Catalysed by 3-oxoacyl-[acyl-carrier-protein] synthase II: fabF.
Step 7: 3-Ketopimeloyl-[acp] methyl ester => 3-Hydroxypimeloyl-[acp] methyl ester. 3-Ketopimeloyl-[acp] methyl ester + NADPH + H+ <=> 3-Hydroxypimeloyl-[acp] methyl ester + NADP+ (R10120, EC 1.1.1.100). Catalysed by 3-oxoacyl-[acyl-carrier protein] reductase: Asbog_00930, Asbog_00590, Asbog_02045, Asbog_02696.
Step 8: 3-Hydroxypimeloyl-[acp] methyl ester => Enoylpimeloyl-[acp] methyl ester. 3-Hydroxypimeloyl-[acp] methyl ester <=> Enoylpimeloyl-[acp] methyl ester + H2O (R10121, EC 4.2.1.59). Catalysed by 3-hydroxyacyl-[acyl-carrier-protein] dehydratase: fabZ.
Step 9: Enoylpimeloyl-[acp] methyl ester => Pimeloyl-[acyl-carrier protein] methyl ester. Enoylpimeloyl-[acp] methyl ester + NADPH + H+ <=> Pimeloyl-[acyl-carrier protein] methyl ester + NADP+ (R10122, EC 1.3.1.10). Catalysed by enoyl-[acyl-carrier protein] reductase I: Asbog_01673.
Step 10: Pimeloyl-[acyl-carrier protein] methyl ester => Pimeloyl-[acyl-carrier protein]. Pimeloyl-[acyl-carrier protein] methyl ester + H2O <=> Pimeloyl-[acyl-carrier protein] + Methanol (R09725, EC 3.1.1.85). Catalysed by pimeloyl-[acyl-carrier protein] methyl ester esterase: Asbog_00231.

[Biotin biosynthesis, pimeloyl-ACP/CoA => biotin (module M00123, complete in this genome)]
Step 1: Pimeloyl-[acyl-carrier protein] => 8-Amino-7-oxononanoate. Pimeloyl-[acyl-carrier protein] + L-Alanine <=> 8-Amino-7-oxononanoate + Acyl-carrier protein + CO2 (R10124, EC 2.3.1.47). Catalysed by 8-amino-7-oxononanoate synthase: bioF (Asbog_00232), Asbog_00946.
Step 2: New starting compound: Pimeloyl-CoA => 8-Amino-7-oxononanoate. Pimeloyl-CoA + L-Alanine <=> 8-Amino-7-oxononanoate + CoA + CO2 (R03210, EC 2.3.1.47). Catalysed by 8-amino-7-oxononanoate synthase: bioF, Asbog_00946.
Step 3: 8-Amino-7-oxononanoate => 7,8-Diaminononanoate. S-Adenosyl-L-methionine + 8-Amino-7-oxononanoate <=> S-Adenosyl-4-methylthio-2-oxobutanoate + 7,8-Diaminononanoate (R03231, EC 2.6.1.62). Catalysed by adenosylmethionine---8-amino-7-oxononanoate aminotransferase: bioA (Asbog_00239).
Step 4: 7,8-Diaminononanoate => Dethiobiotin. ATP + 7,8-Diaminononanoate + CO2 <=> ADP + Orthophosphate + Dethiobiotin (R03182, EC 6.3.3.3). Catalysed by dethiobiotin synthetase: bioC.
Step 5: Dethiobiotin => Biotin. Dethiobiotin + Sulfur donor + 2 S-Adenosyl-L-methionine + 2 e- + 2 H+ <=> Biotin + 2 L-Methionine + 2 5'-Deoxyadenosine (R01078, EC 2.8.1.6). Catalysed by biotin synthase: bioB (Asbog_00920).

[Further reactions]
  8-Amino-7-(carboxyamino)nonanoate => Dethiobiotin. 8-Amino-7-(carboxyamino)nonanoate + ATP <=> Dethiobiotin + ADP + Orthophosphate (R12934, EC 6.3.3.3). Catalysed by dethiobiotin synthetase: bioC.
  Biotin => Biotinyl-5'-AMP. ATP + Biotin <=> Diphosphate + Biotinyl-5'-AMP (R01074, EC 6.3.4.15). Catalysed by BirA family transcriptional regulator, biotin operon repressor / biotin---[acetyl-CoA-carboxylase] ligase: birA (Asbog_01108).
  Biotinyl-5'-AMP => Holo-[carboxylase]. Biotinyl-5'-AMP + Apo-[carboxylase] <=> AMP + Holo-[carboxylase] (R05145, EC 6.3.4.15). Catalysed by BirA family transcriptional regulator, biotin operon repressor / biotin---[acetyl-CoA-carboxylase] ligase: birA.

[Modules complete in this genome]
  Biotin biosynthesis, pimeloyl-ACP/CoA => biotin (M00123)
  Pimeloyl-ACP biosynthesis, BioC-BioH pathway, malonyl-ACP => pimeloyl-ACP (M00572)
